L-valine biosynthesis in Cellulomonas biazotea

Class: Amino-acid biosynthesis. Proteins placed by automatic annotation (unreviewed entries).

Sub-pathway: L-valine from pyruvate
Step 1 of 4: acetolactate synthase (EC 2.2.1.6). Genes: ilvH (CBZ_22810, A0A402DSY6), CBZ_22820 (A0A402DT27)
  2 pyruvate + H(+) = (2S)-2-acetolactate + CO2 [RHEA:25249]
Step 2 of 4: ketol-acid reductoisomerase (NADP(+)) (EC 1.1.1.86); ketol-acid reductoisomerase [NAD(P)(+)] (EC 1.1.1.383). Genes: ilvC (CBZ_22800, A0A402DSX5)
  (2R)-2,3-dihydroxy-3-methylbutanoate + NADP(+) = (2S)-2-acetolactate + NADPH + H(+) [RHEA:22068]
  (2R,3R)-2,3-dihydroxy-3-methylpentanoate + NADP(+) = (S)-2-ethyl-2-hydroxy-3-oxobutanoate + NADPH + H(+) [RHEA:13493]
Step 3 of 4: dihydroxy-acid dehydratase (EC 4.2.1.9). Genes: ilvD_1 (CBZ_21690, A0A402DSJ7)
  (2R)-2,3-dihydroxy-3-methylbutanoate = 3-methyl-2-oxobutanoate + H2O [RHEA:24809]
  (2R,3R)-2,3-dihydroxy-3-methylpentanoate = (S)-3-methyl-2-oxopentanoate + H2O [RHEA:27694]
Step 3 of 4: dihydroxy-acid dehydratase (EC 4.2.1.9). Genes: ilvD_2 (CBZ_21710, A0A402DSN3)
  (2R,3R)-2,3-dihydroxy-3-methylpentanoate = (S)-3-methyl-2-oxopentanoate + H2O [RHEA:27694]
  (2R)-2,3-dihydroxy-3-methylbutanoate = 3-methyl-2-oxobutanoate + H2O [RHEA:24809]
Step 4 of 4: branched-chain-amino-acid transaminase (EC 2.6.1.42). Genes: ilvE (CBZ_10460, A0A402DPD4)
  L-valine + 2-oxoglutarate = 3-methyl-2-oxobutanoate + L-glutamate [RHEA:24813]
  L-leucine + 2-oxoglutarate = 4-methyl-2-oxopentanoate + L-glutamate [RHEA:18321]
  L-isoleucine + 2-oxoglutarate = (S)-3-methyl-2-oxopentanoate + L-glutamate [RHEA:24801]
